Protein biosynthesis > ribosome biogenesis > small ribosomal subunit (SSU) > SSU proteome > component eS25
Oryza sativa Japonica Group, MapMan bin assignment (MapMan store resource 541)

Identifier: 17.1.3.1.27
Parent bin: Protein biosynthesis > ribosome biogenesis > small ribosomal subunit (SSU) > SSU proteome

Genes assigned to this bin (3):
- LOC4346314 (small ribosomal subunit protein eS25y)
- LOC4347899 (40S ribosomal protein S25-2)
- LOC4349810 (small ribosomal subunit protein eS25)
